Pathway: Arginine and proline metabolism - Ahaetulla prasina (Asian vine snake)
KEGG pathway apri00330
Organism: Ahaetulla prasina (Asian vine snake) (Eukaryotes > Animals > Reptiles > Squamata)
The steps and any description are KEGG's general ones. This genome's genes are matched to them by orthology.
Class: Metabolism > Amino acid metabolism

## Proline metabolism (module M00972, complete in this genome)
Step 1: L-Ornithine <=> L-Glutamate 5-semialdehyde. L-Ornithine + 2-Oxoglutarate <=> L-Glutamate 5-semialdehyde + L-Glutamate (R00667, EC 2.6.1.13). Catalysed by ornithine--oxo-acid transaminase: OAT (131201040).
Step 2: L-Glutamate 5-semialdehyde <=> (S)-1-Pyrroline-5-carboxylate. L-Glutamate 5-semialdehyde <=> (S)-1-Pyrroline-5-carboxylate + H2O (R03314). Non-enzymatic.
Step 3: (S)-1-Pyrroline-5-carboxylate <=> L-Proline. L-Proline + NAD+ <=> (S)-1-Pyrroline-5-carboxylate + NADH + H+ (R01248, EC 1.5.1.2). Catalysed by pyrroline-5-carboxylate reductase: PYCR1 (131192259). Alternatively: L-Proline + NADP+ <=> (S)-1-Pyrroline-5-carboxylate + NADPH + H+ (R01251, EC 1.5.1.2). Catalysed by pyrroline-5-carboxylate reductase: PYCR1.
Step 4: L-Proline => (S)-1-Pyrroline-5-carboxylate. L-Proline + Quinone <=> (S)-1-Pyrroline-5-carboxylate + Hydroquinone (R01253, EC 1.5.5.2). Catalysed by proline dehydrogenase: PRODH (131185684).

## Creatine pathway (module M00047, complete in this genome)
Step 1: L-Arginine <=> Guanidinoacetate. L-Arginine + Glycine <=> L-Ornithine + Guanidinoacetate (R00565, EC 2.1.4.1). Catalysed by glycine amidinotransferase: GATM (131184620).
Step 2: Guanidinoacetate => Creatine. S-Adenosyl-L-methionine + Guanidinoacetate <=> S-Adenosyl-L-homocysteine + Creatine (R01883, EC 2.1.1.2). Catalysed by guanidinoacetate N-methyltransferase: GAMT (131188311).
Step 3: Creatine => Phosphocreatine. ATP + Creatine <=> ADP + Phosphocreatine (R01881, EC 2.7.3.2). Catalysed by creatine kinase: CKMT1A (131184485), CKB (131187946), CKMT2 (131192317); creatine kinase M-type: CKM (131204626).
Step 4: Phosphocreatine => Creatinine. Phosphocreatine <=> Creatinine + Orthophosphate (R07420). Non-enzymatic.

## Proline biosynthesis, glutamate => proline (module M00015, complete in this genome)
Step 1: L-Glutamate => L-Glutamyl 5-phosphate. ATP + L-Glutamate <=> ADP + L-Glutamyl 5-phosphate (R00239, EC 2.7.2.11). Catalysed by delta-1-pyrroline-5-carboxylate synthetase: ALDH18A1 (131201029).
Step 2: L-Glutamyl 5-phosphate => L-Glutamate 5-semialdehyde. L-Glutamate 5-semialdehyde + Orthophosphate + NADP+ <=> L-Glutamyl 5-phosphate + NADPH + H+ (R03313, EC 1.2.1.41). Catalysed by delta-1-pyrroline-5-carboxylate synthetase: ALDH18A1.
Step 3: L-Glutamate 5-semialdehyde <=> (S)-1-Pyrroline-5-carboxylate. L-Glutamate 5-semialdehyde <=> (S)-1-Pyrroline-5-carboxylate + H2O (R03314). Non-enzymatic.
Step 4: (S)-1-Pyrroline-5-carboxylate <=> L-Proline. Reaction R01251 (PYCR1), as in step 3 of module M00972.

## Polyamine biosynthesis, arginine => ornithine => putrescine (module M00134, complete in this genome)
Step 1: L-Arginine => L-Ornithine. L-Arginine + H2O <=> L-Ornithine + Urea (R00551, EC 3.5.3.1). Catalysed by arginase: ARG2 (131187509).
Step 2: L-Ornithine => Putrescine. L-Ornithine <=> Putrescine + CO2 (R00670, EC 4.1.1.17). Catalysed by ornithine decarboxylase: ODC1 (131196041).

## GABA biosynthesis, eukaryotes, putrescine => GABA (module M00135, complete in this genome)
Step 1: Putrescine => N-Acetylputrescine. Reaction R01156. No gene is listed for this step.
Step 2: N-Acetylputrescine => N4-Acetylaminobutanal. N-Acetylputrescine + H2O + Oxygen <=> N4-Acetylaminobutanal + Ammonia + Hydrogen peroxide (R04025, EC 1.4.3.4). Catalysed by monoamine oxidase: 131199935, 131200274.
Step 3: N4-Acetylaminobutanal => 4-Acetamidobutanoate. N4-Acetylaminobutanal + NAD+ + H2O <=> 4-Acetamidobutanoate + NADH + H+ (R05050, EC 1.2.1.3). Catalysed by aldehyde dehydrogenase (NAD+): ALDH2 (131185483), ALDH3A2 (131188536), ALDH16A1 (131196806); aldehyde dehydrogenase family 9 member A1: 131194855; aldehyde dehydrogenase family 7 member A1: ALDH7A1 (131191086).
Step 4: 4-Acetamidobutanoate => 4-Aminobutanoate. Reaction R01987. No gene is listed for this step.

## Polyamine biosynthesis, arginine => agmatine => putrescine => spermidine (module M00133, partly present)
Step 1: L-Arginine => Agmatine. L-Arginine <=> Agmatine + CO2 (R00566, EC 4.1.1.19). Catalysed by arginine decarboxylase: AZIN2 (131204407).
Step 2: Agmatine => Putrescine. Reaction R01157. No gene is listed for this step.
Step 3: New starting compound: S-Adenosyl-L-methionine => S-Adenosylmethioninamine. S-Adenosyl-L-methionine + H+ <=> S-Adenosylmethioninamine + CO2 (R00178, EC 4.1.1.50). Catalysed by S-adenosylmethionine decarboxylase: AMD1 (131193591).
Step 4: S-Adenosylmethioninamine + Putrescine => Spermidine. S-Adenosylmethioninamine + Putrescine <=> 5'-Methylthioadenosine + Spermidine (R01920, EC 2.5.1.16). Catalysed by spermidine synthase: SRM (131186965).

## Further reactions
* L-Glutamate 5-semialdehyde => L-Glutamate. L-Glutamate 5-semialdehyde + NADP+ + H2O <=> L-Glutamate + NADPH + H+ (R13148, EC 1.2.1.88). Catalysed by 1-pyrroline-5-carboxylate dehydrogenase: ALDH4A1 (131186941).
* L-Arginine => N(omega)-Hydroxyarginine. L-Arginine + Oxygen + NADPH + H+ <=> N(omega)-Hydroxyarginine + NADP+ + H2O (R00558, EC 1.14.13.39). Catalysed by nitric-oxide synthase, brain: NOS1 (131185597); nitric-oxide synthase, inducible: NOS2 (131188759); nitric-oxide synthase, endothelial: NOS3 (131196506).
* N(omega)-Hydroxyarginine => Nitric oxide. NADPH + 2 N(omega)-Hydroxyarginine + 2 Oxygen + H+ <=> NADP+ + 2 Nitric oxide + 2 L-Citrulline + 2 H2O (R00111, EC 1.14.13.39). Catalysed by nitric-oxide synthase, brain: NOS1; nitric-oxide synthase, inducible: NOS2; nitric-oxide synthase, endothelial: NOS3.
* 4-Guanidinobutanoate <=> 4-Aminobutanoate. 4-Guanidinobutanoate + H2O <=> 4-Aminobutanoate + Urea (R01990, EC 3.5.3.7). Catalysed by taurocyamine/4-guanidinobutanoate/3-guanidinopropanoate hydrolase: AGMAT (131186953).
* 4-Aminobutanoate => 4-Guanidinobutanoate. L-Arginine + 4-Aminobutanoate <=> L-Ornithine + 4-Guanidinobutanoate (R01989, EC 2.1.4.1). Catalysed by glycine amidinotransferase: GATM.
* 4-Aminobutanoate => Homocarnosine. Homocarnosine + H2O <=> 4-Aminobutanoate + L-Histidine (R01992, EC 3.4.13.18, 3.4.13.20). Catalysed by beta-Ala-His dipeptidase: 131194781; cytosolic nonspecific dipeptidase: CNDP2 (131195512).
* Putrescine => 4-Aminobutyraldehyde. Putrescine + Oxygen + H2O <=> 4-Aminobutyraldehyde + Ammonia + Hydrogen peroxide (R01151, EC 1.4.3.22). Catalysed by diamine oxidase: AOC1 (131196512).
* 4-Aminobutyraldehyde => 4-Aminobutanoate. 4-Aminobutyraldehyde + NADP+ + H2O <=> 4-Aminobutanoate + NADPH + H+ (R01986, EC 1.2.1.3). Catalysed by aldehyde dehydrogenase (NAD+): ALDH2, ALDH3A2, ALDH16A1; aldehyde dehydrogenase family 9 member A1: 131194855; aldehyde dehydrogenase family 7 member A1: ALDH7A1.
* 4-Aminobutyraldehyde => 4-Aminobutanoate. 4-Aminobutyraldehyde + NAD+ + H2O <=> 4-Aminobutanoate + NADH + H+ (R02549, EC 1.2.1.3). Catalysed by aldehyde dehydrogenase (NAD+): ALDH2, ALDH3A2, ALDH16A1; aldehyde dehydrogenase family 9 member A1: 131194855; aldehyde dehydrogenase family 7 member A1: ALDH7A1.
* Putrescine => N-Acetylputrescine. Acetyl-CoA + Putrescine <=> CoA + N-Acetylputrescine (R01154, EC 2.3.1.57). Catalysed by diamine N-acetyltransferase: 131196836, 131196878, 131196893, 131197478, SAT1 (131199688), SATL1 (131204993).
* S-Adenosylmethioninamine + Spermidine => Spermine. S-Adenosylmethioninamine + Spermidine <=> 5'-Methylthioadenosine + Spermine (R02869, EC 2.5.1.22). Catalysed by spermine synthase: SMS (131199123).
* Spermine => Spermidine. Spermine + Oxygen + H2O <=> Spermidine + 3-Aminopropanal + Hydrogen peroxide (R09076, EC 1.5.3.16). Catalysed by spermine oxidase: SMOX (131203274).
* L-Glutamate 5-semialdehyde => L-Glutamate. L-Glutamate 5-semialdehyde + NAD+ + H2O <=> L-Glutamate + NADH + H+ (R00245, EC 1.2.1.88). Catalysed by 1-pyrroline-5-carboxylate dehydrogenase: ALDH4A1.
* (S)-1-Pyrroline-5-carboxylate => L-Glutamate. (S)-1-Pyrroline-5-carboxylate + NAD+ + 2 H2O <=> L-Glutamate + NADH + H+ (R00707, EC 1.2.1.88). Catalysed by 1-pyrroline-5-carboxylate dehydrogenase: ALDH4A1.
* L-Proline => Hydroxyproline. L-Proline + 2-Oxoglutarate + Oxygen <=> Hydroxyproline + Succinate + CO2 (R01252, EC 1.14.11.2). Catalysed by prolyl 4-hydroxylase: P4HA2 (131189728), P4HA3 (131199720), P4HA1 (131200695).
* Hydroxyproline => L-1-Pyrroline-3-hydroxy-5-carboxylate. Hydroxyproline + Quinone <=> L-1-Pyrroline-3-hydroxy-5-carboxylate + Hydroquinone (R03295, EC 1.5.5.3). Catalysed by hydroxyproline dehydrogenase: PRODH2 (131198602).
* L-1-Pyrroline-3-hydroxy-5-carboxylate => Hydroxyproline. Hydroxyproline + NAD+ <=> L-1-Pyrroline-3-hydroxy-5-carboxylate + NADH + H+ (R03291, EC 1.5.1.2). Catalysed by pyrroline-5-carboxylate reductase: PYCR1.
* L-1-Pyrroline-3-hydroxy-5-carboxylate => Hydroxyproline. Hydroxyproline + NADP+ <=> L-1-Pyrroline-3-hydroxy-5-carboxylate + NADPH + H+ (R03293, EC 1.5.1.2). Catalysed by pyrroline-5-carboxylate reductase: PYCR1.
* L-4-Hydroxyglutamate semialdehyde => L-erythro-4-Hydroxyglutamate. L-erythro-4-Hydroxyglutamate + NADH + H+ <=> L-4-Hydroxyglutamate semialdehyde + NAD+ + H2O (R05051, EC 1.2.1.88). Catalysed by 1-pyrroline-5-carboxylate dehydrogenase: ALDH4A1.
* L-erythro-4-Hydroxyglutamate => (4R)-4-Hydroxy-2-oxoglutarate. L-erythro-4-Hydroxyglutamate + 2-Oxoglutarate <=> (4R)-4-Hydroxy-2-oxoglutarate + L-Glutamate (R05052, EC 2.6.1.1). Catalysed by aspartate aminotransferase, cytoplasmic: GOT1 (131201196), GOT1L1 (131203606); aspartate aminotransferase, mitochondrial: GOT2 (131184181).
* (4R)-4-Hydroxy-2-oxoglutarate => Glyoxylate + Pyruvate. (4R)-4-Hydroxy-2-oxoglutarate <=> Pyruvate + Glyoxylate (R00471, EC 4.1.3.16). Catalysed by 4-hydroxy-2-oxoglutarate aldolase: HOGA1 (131200355).
* L-1-Pyrroline-3-hydroxy-5-carboxylate => L-erythro-4-Hydroxyglutamate. L-1-Pyrroline-3-hydroxy-5-carboxylate + NAD+ + 2 H2O <=> L-erythro-4-Hydroxyglutamate + NADH + H+ (R04444, EC 1.2.1.88). Catalysed by 1-pyrroline-5-carboxylate dehydrogenase: ALDH4A1.
* L-1-Pyrroline-3-hydroxy-5-carboxylate => L-erythro-4-Hydroxyglutamate. L-1-Pyrroline-3-hydroxy-5-carboxylate + NADP+ + 2 H2O <=> L-erythro-4-Hydroxyglutamate + NADPH + H+ (R04445, EC 1.2.1.88). Catalysed by 1-pyrroline-5-carboxylate dehydrogenase: ALDH4A1.
* D-Proline => 1-Pyrroline-2-carboxylate. D-Proline + Oxygen <=> 1-Pyrroline-2-carboxylate + Hydrogen peroxide (R02894, EC 1.4.3.3). Catalysed by D-amino-acid oxidase: DAO (131185904).
* Peptide => L-Proline. Peptide + H2O <=> L-Proline + Peptide (R00135, EC 3.4.11.5). Catalysed by cytosol aminopeptidase: LAP3 (131203475).
* trans-3-Hydroxy-L-proline => 1-Pyrroline-2-carboxylate. trans-3-Hydroxy-L-proline <=> 1-Pyrroline-2-carboxylate + H2O (R04374, EC 4.2.1.77). Catalysed by trans-L-3-hydroxyproline dehydratase: L3HYPDH (131188030).

## Modules complete in this genome
* Polyamine biosynthesis, arginine => ornithine => putrescine (M00134)
* GABA biosynthesis, eukaryotes, putrescine => GABA (M00135)
* Creatine pathway (M00047)
* Proline biosynthesis, glutamate => proline (M00015)
* Proline degradation, proline => glutamate (M00970)
* Proline metabolism (M00972)
